MapMan bin: DNA damage response > homologous recombination repair (HR) > Smc5-Smc6 complex > NSE1-NSE3-NSE4 subcomplex > ubiquitin ligase component NSE1
Species: Anthoceros agrestis
Database: MapMan bin assignment (PLAZA 5.0)
Identifier: 14.3.6.2.2
Parent bin: DNA damage response > homologous recombination repair (HR) > Smc5-Smc6 complex > NSE1-NSE3-NSE4 subcomplex

Genes assigned to this bin (1):
- AagrBONN_evm.TU.Sc2ySwM_368.35
